Glycosylphosphatidylinositol-anchor biosynthesis in Thermoleophilum album

Class: Glycolipid biosynthesis. Proteins placed by automatic annotation (unreviewed entries).

Other members. Genes: SAMN02745716_0710 (A0A1H6FLK9)
